avenacin biosynthesis, initial reactions

Organism: Brassica rapa ssp. Pekinensis
Source: ChinesecabbageCyc enzyme list, placed on PMN pathways by enzyme name (computationally predicted pathway/genome database)

Reactions in order:
1. (3S)-2,3-epoxy-2,3-dihydrosqualene => β-amyrin (EC 5.4.99.39; RXN-7570)
   enzyme: beta-amyrin synthase, encoded by BRAA09G056300.3.5C, BRAA06G012540.3.5C, BRAA07G027430.3.5C, BRAA07G042960.3.5C, BRAA07G042970.3.5C, BRAA08G004330.3.5C
2. (3S)-2,3-epoxy-2,3-dihydrosqualene => cycloartenol (EC 5.4.99.8; CYCLOARTENOL-SYNTHASE-RXN)
   enzyme: cycloartenol synthase, encoded by BRAA03G042630.3.5C, BRAA07G009890.3.5C

Genes (8): BRAA09G056300.3.5C, BRAA06G012540.3.5C, BRAA07G027430.3.5C, BRAA07G042960.3.5C, BRAA07G042970.3.5C, BRAA08G004330.3.5C, BRAA03G042630.3.5C, BRAA07G009890.3.5C

Identifier: PWY-6115
Pathway class: Triterpenoid Biosynthesis
Linked pathways: cycloartenol -> phytosterol biosynthesis (plants); (3S)-2,3-epoxy-2,3-dihydrosqualene -> epoxysqualene biosynthesis
Evidence in the reference record: computational

Summary (from the reference record of this pathway):
avenacin is a antifungal saponins in which the aglycones are β-amyrin-derived pentacyclic triterpenoids esterified with either N-methylanthranilic acid or benzoic acid, and the sugar unit is a branched trisaccharide. They are found exclusively in Avena oat roots and have been implicated in the resistance of Avena seedlings to the fungal soil pathogen Gaeumannomyces graminis var. tritici, the causal agent of `take-all' disease of wheat and barley. The pentacyclic triterpenoid part of the avenacins, in common with the tetracyclic triterpenoid ring system of the phytosterols and their conjugates, is formed from mevalonic acid by way of isopentenyl diphosphate, farnesyl diphosphate and 2,3-oxidosqualene. The avenacin and phytosterol pathways then diverge with the cyclization of (3S)-2,3-epoxy-2,3-dihydrosqualene to form the β-amyrin needed for avenacin biosynthesis and the cycloartenol needed for phytosterol biosynthesis. The formation of avenacin from β-amyrin requires: (i) extensive oxyfunctionalization of the pentacyclic triterpenoid nucleus of b- amyrin, (ii) esterification of the partly or fully functionalized β-amyrin nucleus with either N-methylanthranilic acid, avenacin A-1 and B-1 or benzoic acid avenacin A-2 and B-2 [PMID 10872206].
